Acylcarnitine Tetradeca-2,5,8-trienedioylcarnitine (SMP0124215, PW125671)

Organism: Homo sapiens
Category: Metabolite Pathway / Metabolic

Summary:
Tetradeca-2,5,8-trienedioylcarnitine is an acylcarnitine. The general role of acylcarnitines is to transport acyl-groups, organic acids and fatty acids, from the cytoplasm into the mitochondria so that they can be broken down to produce energy. As part of this process, tetradeca-2,5,8-trienedioic acid is first transported into the cell via the long-chain fatty acid transport protein 1 (FATP1). Once inside the cell it undergoes a reaction to form an acyl-CoA derivative called tetradeca-2,5,8-trienedioyl-CoA. This reaction is facilitated by the long-chain fatty-acid CoA ligase 1 protein, which adds a CoA moiety to appropriate acyl groups. Many acyl-CoA groups will then further react with other zwitterionic compounds such as carnitine (to form acylcarnitines) and amino acids (to form acyl amides). The carnitine needed to form acylcarnitines inside the cell is transported into the cell by the organic cation/carnitine transporter 2. In forming an acylcarnitine derivative, tetradeca-2,5,8-trienedioyl-CoA reacts with L-carnitine to form tetradeca-2,5,8-trienedioylcarnitine. This reaction is catalyzed by carnitine O-palmitoyltransferase. This enzyme resides in the mitochondrial outer membrane. While this reaction takes place, the tetradeca-2,5,8-trienedioylcarnitine is moved into the mitochondrial intermembrane space. Following the reaction, the newly synthesized acylcarnitine is transported into the mitochondrial matrix by a mitochondrial carnitine/acylcarnitine carrier protein found in the mitochondrial inner membrane. Once in the matrix, tetradeca-2,5,8-trienedioylcarnitine can react with the carnitine O-palmitoyltransferase 2 enzyme found in the mitochondrial inner membrane to once again form tetradeca-2,5,8-trienedioyl-CoA and L-carnitine. Tetradeca-2,5,8-trienedioyl-CoA then enters into the mitochondrial beta-oxidation pathway to form aceytl-CoA. Acetyl-CoA can go on to enter the TCA cycle, or it can react with L-carnitine to form L-acetylcarnitine in a reaction catalyzed by Carnitine O-acetyltransferase. This reaction can occur in both directions, and L-acetylcarnitine and CoA can react to form acetyl-CoA and L-carnitine in certain circumstances. Finally, acetyl-CoA in the cytosol can be catalyzed by acetyl-CoA carboxylase 1 to form malonyl-CoA, which inhibits the action of carnitine O-palmitoyltransferase 1, thereby preventing tetradeca-2,5,8-trienedioylcarnitine from forming and thereby preventing it from being transported into the mitochondria.

Proteins:
Carnitine O-palmitoyltransferase 1, liver isoform (CPT1A, P50416); Long-chain fatty acid transport protein 1 (SLC27A1, Q6PCB7); Mitochondrial carnitine/acylcarnitine carrier protein (SLC25A20, O43772); Long-chain-fatty-acid--CoA ligase 1 (ACSL1, P33121); Acetyl-CoA carboxylase 1 (ACACA, Q13085); Malonyl-CoA decarboxylase, mitochondrial (MLYCD, O95822); Carnitine O-palmitoyltransferase 2, mitochondrial (CPT2, P23786); Carnitine O-acetyltransferase (CRAT, P43155); Transporter

Genes in the diagram:
SLC22A5

Compounds and other labels in the diagram:
Acetyl-CoA; Adenosine monophosphate; Adenosine triphosphate; Biotin; Carbon dioxide; Coenzyme A; Fatty Acids; L-Acetylcarnitine; L-Carnitine; Magnesium; Malonyl-CoA; Manganese; Pyrophosphate

Reactions among these elements:
1. Malonyl-CoA => Acetyl-CoA + Carbon dioxide; catalyst: Malonyl-CoA decarboxylase, mitochondrial (MLYCD)
2. Acetyl-CoA + L-Carnitine <=> L-Acetylcarnitine + Coenzyme A; catalyst: Carnitine O-acetyltransferase (CRAT)
3. L-Acetylcarnitine + L-Carnitine => Acetyl-CoA + Coenzyme A; catalyst: Carnitine O-acetyltransferase (CRAT)
4. Acetyl-CoA => Malonyl-CoA; catalyst: Acetyl-CoA carboxylase 1 (ACACA)

References:
PMID 1607358, PMID 8584017, PMID 14702039, PMID 12189492, PMID 7892212